Amino acid biosynthesis

Organism: Cyanidioschyzon merolae
Source: Plant Reactome R-CME-5655122; GO: amino acid biosynthetic process (GO:0008652)

Inferred computationally, by protein orthology, from the curated rice pathway; names of forms and residue numbers follow that pathway's proteins.

Parent pathway: Amino acid metabolism
Child pathways:
- Alanine biosynthesis III
- Beta-alanine biosynthesis I
- Arginine biosynthesis
- Arginine biosynthesis II (acetyl cycle)
- Arginine degradation
- Asparagine biosynthesis
- Asparagine biosynthesis III
- Aspartate biosynthesis I
- Canavanine biosynthesis
- Citrulline biosynthesis
- Cysteine biosynthesis I
- Glutamate biosynthesis I
- Glutamate biosynthesis V
- Glutamine biosynthesis I
- Glycine biosynthesis I
- Histidine biosynthesis I
- Homoserine biosynthesis
- Isoleucine biosynthesis from threonine
- Leucine biosynthesis
- Lysine biosynthesis I
- Lysine biosynthesis II
- Lysine biosynthesis VI
- Methionine biosynthesis II
- Ornithine biosynthesis
- Phenylalanine biosynthesis I
- Tryptophan biosynthesis
- Proline biosynthesis I
- Proline biosynthesis V (from arginine)
- Threonine biosynthesis from homoserine
- Valine biosynthesis
- Chorismate biosynthesis

Members (sub-pathways included) (60): CYME_CMA007C, CYME_CMC098C, CYME_CMC148C, CYME_CME064C, CYME_CME179C, CYME_CMH095C, CYME_CMH271C, CYME_CMI002C, CYME_CMI142C, CYME_CMI158C, CYME_CMI221C, CYME_CMI233C, CYME_CMI299C, CYME_CMJ016C, CYME_CMJ081C, CYME_CMJ191C, CYME_CMJ234C, CYME_CMJ250C, CYME_CMK011C, CYME_CMK269C, CYME_CML204C, CYME_CML323C, CYME_CMM145C, CYME_CMM167C, CYME_CMN048C, CYME_CMN129C, CYME_CMN228C, CYME_CMN258C, CYME_CMN332C, CYME_CMO142C, CYME_CMO144C, CYME_CMP031C, CYME_CMP234C, CYME_CMQ024C, CYME_CMQ120C, CYME_CMQ210C, CYME_CMQ337C, CYME_CMQ436C, CYME_CMR121C, CYME_CMR339C, CYME_CMR420C, CYME_CMS002C, CYME_CMS078C, CYME_CMS272C, CYME_CMS424C, CYME_CMT003C, CYME_CMT093C, CYME_CMT165C, CYME_CMT234C, CYME_CMT305C, CYME_CMT313C, CYME_CMT412C, CYME_CMT439C, argB, carA, gltB, ilvH, trpA, trpG, ycf39